A KEGG organism pathway
Organism: Erwinia rhapontici (Prokaryotes > Bacteria > Enterobacteria > Erwinia)
Projected from a reference pathway through KEGG orthologs, so not all of it need apply to this organism.

Reactions
* D-Glucose 1-phosphate => dTDP-glucose. dTTP + D-Glucose 1-phosphate <=> Diphosphate + dTDP-glucose (R02328, EC 2.7.7.24). Catalysed by glucose-1-phosphate thymidylyltransferase: rfbA (LJN55_15170).
* dTDP-glucose => dTDP-4-oxo-6-deoxy-D-glucose. dTDP-glucose <=> dTDP-4-oxo-6-deoxy-D-glucose + H2O (R06513, EC 4.2.1.46). Catalysed by dTDP-glucose 4,6-dehydratase: rfbB (LJN55_15180).

Compounds on the reference map, across all species
D-Glucose 1-phosphate; dTDP-glucose; dTDP-4-amino-4,6-dideoxy-D-glucose; Acarbose; dTDP-4-oxo-6-deoxy-D-glucose; Validamycin A; 2-epi-5-epi-Valiolone; 2-epi-5-epi-Valiolone 7-phosphate; 5-epi-Valiolone 7-phosphate; 5-epi-Valiolone; 2-Keto-5-epi-valiolone; Valienone; Valienone 7-phosphate; Salbostatin; Cetoniacytone A; Validoxylamine A; alpha-D-Sedoheptulopyranose 7-phosphate; Acarbose 7IV-phosphate; 5-epi-Valiolol 7-phosphate; 1-epi-Valienol 7-phosphate; 1,7-Diphospho-1-epi-valienol; NDP-1-epi-valienol 7-phosphate; dTDP-acarviose-7-phosphate; 1-epi-Valienol 1-phosphate; NDP-1-epi-valienol; Salbostatin 6'-phosphate; Validamine 7-phosphate; Validone 7-phosphate; Validoxylamine A 7'-phosphate; 2-Amino-5-epi-valiolone; 2-Aminovalienone; Cetoniacytone B; Validamycin B; Valienol 1-phosphate; GDP-valienol; Valienol 7-phosphate

Name of this pathway: Acarbose and validamycin biosynthesis - Erwinia rhapontici
KEGG pathway erp00525
Class: Metabolism > Biosynthesis of other secondary metabolites

Related pathways
* Pentose phosphate pathway; Amino sugar and nucleotide sugar metabolism
